EMBL GEMs Desulfopila aestuarii DSM 18488: Pentose phosphate pathway
Organism: Desulfopila aestuarii DSM 18488
13 reactions and 12 genes.
The model file names no subsystems; reactions are grouped by the subsystem or pathway that their identifiers have in BiGG, VMH, KEGG or MetaCyc, so a group may be only a fragment of its pathway.

1. 2-dehydro-3-deoxy-phosphogluconate aldolase, EC 4.1.2.55
   2-Dehydro-3-deoxy-D-gluconate 6-phosphate -> Glyceraldehyde 3-phosphate + Pyruvate  (cytosol)
   Genes: WP_084554201.1

2. Transaldolase, EC 2.2.1.2
   Glyceraldehyde 3-phosphate + Sedoheptulose 7-phosphate <-> D-Erythrose 4-phosphate + D-Fructose 6-phosphate  (cytosol)
   Genes: WP_073611705.1

3. Sedoheptulose 1,7-bisphosphate D-glyceraldehyde-3-phosphate-lyase, EC 4.1.2.13
   Sedoheptulose 1,7-bisphosphate <-> Dihydroxyacetone phosphate + D-Erythrose 4-phosphate  (cytosol)

4. Transketolase, EC 2.2.1.1
   D-Erythrose 4-phosphate + D-Xylulose 5-phosphate <-> D-Fructose 6-phosphate + Glyceraldehyde 3-phosphate  (cytosol)
   Genes: WP_073614114.1 or (WP_073611536.1 and WP_073611537.1)

5. Transketolase, EC 2.2.1.1
   Alpha-D-Ribose 5-phosphate + D-Xylulose 5-phosphate <-> Glyceraldehyde 3-phosphate + Sedoheptulose 7-phosphate  (cytosol)
   Genes: WP_073614114.1 or (WP_073611536.1 and WP_073611537.1)

6. Phosphofructokinase (s7p), EC 2.7.1.11
   ATP + Sedoheptulose 7-phosphate -> ADP + H+ + Sedoheptulose 1,7-bisphosphate  (cytosol)
   Genes: WP_073612347.1

7. Glucose 6-phosphate dehydrogenase, EC 1.1.1.49
   D-Glucose 6-phosphate + NADP+ <-> 6-phospho-D-glucono-1,5-lactone + H+ + NADPH  (cytosol)
   Genes: WP_073612048.1

8. 6-phosphogluconolactonase, EC 3.1.1.31
   6-phospho-D-glucono-1,5-lactone + H2O -> 6-Phospho-D-gluconate + H+  (cytosol)
   Genes: WP_084553434.1

9. Phosphogluconate dehydrogenase, EC 1.1.1.44
   6-Phospho-D-gluconate + NADP+ -> CO2 + NADPH + D-Ribulose 5-phosphate  (cytosol)
   Genes: WP_073615315.1

10. Ribulose 5-phosphate 3-epimerase, EC 5.1.3.1
   D-Ribulose 5-phosphate <-> D-Xylulose 5-phosphate  (cytosol)
   Genes: WP_073612715.1

11. Ribose-5-phosphate isomerase, EC 5.3.1.6
   Alpha-D-Ribose 5-phosphate <-> D-Ribulose 5-phosphate  (cytosol)
   Genes: WP_073615215.1

12. Glucose 6 phosphate isomerase, EC 5.3.1.9
   D-Glucose 6-phosphate <-> Beta D glucose 6 phosphate  (cytosol)
   Genes: WP_073612714.1

13. Beta-D-Glucose-6-phosphate NADP+ 1-oxoreductase, EC 1.1.1.49
   NADP+ + Beta D glucose 6 phosphate -> 6-phospho-D-glucono-1,5-lactone + H+ + NADPH  (cytosol)
   Genes: WP_073612048.1

Genes: WP_084554201.1, WP_073612048.1, WP_073612714.1, WP_073615315.1, WP_073612347.1, WP_084553434.1, WP_073612715.1, WP_073615215.1, WP_073611705.1, WP_073614114.1, WP_073611536.1, WP_073611537.1